676714204 targets
Sisymbrium irio, PlantRegMap

Method: promoter motif matches that lie in conserved elements or pass the FunTFBS conservation filter

Targets with a functional binding site (FunTFBS) (10):
676708720, 676715674, 676718888, 676721628, 676728582, 676730874, 676736286, 676750772, 676758928, 676787586

Targets with a motif in a conserved element (91):
676708460, 676711178, 676711402, 676713210, 676713908, 676714758, 676714848, 676714850, 676715086, 676715214, 676715354, 676716592, 676718796, 676721570, 676723394, 676723666, 676723720, 676724748, 676725416, 676727000, 676727356, 676728340, 676728342, 676728570, 676728992,
676728994, 676730548, 676730694, 676731302, 676731824, 676732470, 676732682, 676734496, 676734714, 676734996, 676735002, 676735062, 676735130, 676737874, 676739930, 676740036, 676740040, 676740572, 676741018, 676742846, 676743952, 676744922, 676745622, 676745762, 676747302,
676747536, 676747972, 676749606, 676750698, 676752780, 676753416, 676755650, 676756288, 676757320, 676757370, 676758298, 676758394, 676759638, 676759640, 676760788, 676761496, 676761498, 676762100, 676763198, 676763258, 676763746, 676765718, 676766250, 676769456, 676770646,
676772164, 676773722, 676774804, 676780190, 676780948, 676781358, 676781870, 676781984, 676784664, 676785278, 676786186, 676787404, 676787594, 676789678, 676791668, 676794140
